# Protein biosynthesis > ribosome biogenesis > large ribosomal subunit (LSU) > LSU processome > pre-60S ribosomal subunit nuclear assembly > assembly factor (NOP16)

Organism: Punica granatum
Source: MapMan bin assignment (PLAZA 5.0)

Genes assigned to this bin (2):
- PGR119G1688
- PGR119G1195

Identifier: 17.1.2.2.1.6
Parent bin: Protein biosynthesis > ribosome biogenesis > large ribosomal subunit (LSU) > LSU processome > pre-60S ribosomal subunit nuclear assembly
